A KEGG organism pathway
Organism: Mycobacterium orygis (Prokaryotes > Bacteria > Actinomycetota > Mycobacterium)
Genes are placed on KEGG's reference pathway by orthology. The organism may not use every step.

Reaction sequence 1 (genes listed for only part of it):
1. Chorismate <=> Isochorismate (R01717, EC 5.4.4.2). Catalysed by isochorismate synthase: MO_003359.
2. Isochorismate => 2-Succinyl-5-enolpyruvyl-6-hydroxy-3-cyclohexene-1-carboxylate. Isochorismate + 2-Oxoglutarate <=> 2-Succinyl-5-enolpyruvyl-6-hydroxy-3-cyclohexene-1-carboxylate + CO2 (R08165, EC 2.2.1.9). Catalysed by 2-succinyl-5-enolpyruvyl-6-hydroxy-3-cyclohexene-1-carboxylate synthase: menD (MO_000587).
3. 2-Succinyl-5-enolpyruvyl-6-hydroxy-3-cyclohexene-1-carboxylate => (1R,6R)-6-Hydroxy-2-succinylcyclohexa-2,4-diene-1-carboxylate. Reaction R08166. No gene is listed for this step.
4. (1R,6R)-6-Hydroxy-2-succinylcyclohexa-2,4-diene-1-carboxylate => 2-Succinylbenzoate. 2-Succinylbenzoate + H2O <=> (1R,6R)-6-Hydroxy-2-succinylcyclohexa-2,4-diene-1-carboxylate (R04031, EC 4.2.1.113). Catalysed by o-succinylbenzoate synthase: MO_000585.
5. 2-Succinylbenzoate => 2-Succinylbenzoyl-CoA. ATP + 2-Succinylbenzoate + CoA <=> AMP + Diphosphate + 2-Succinylbenzoyl-CoA (R04030, EC 6.2.1.26). Catalysed by o-succinylbenzoate---CoA ligase: menE (MO_000574).
6. 2-Succinylbenzoyl-CoA <=> 1,4-Dihydroxy-2-naphthoyl-CoA. 2-Succinylbenzoyl-CoA <=> 1,4-Dihydroxy-2-naphthoyl-CoA + H2O (R07263, EC 4.1.3.36). Catalysed by naphthoate synthase: MO_000580.
7. 1,4-Dihydroxy-2-naphthoyl-CoA => 1,4-Dihydroxy-2-naphthoate. 1,4-Dihydroxy-2-naphthoyl-CoA + H2O <=> 1,4-Dihydroxy-2-naphthoate + CoA (R07262, EC 3.1.2.28). Catalysed by 1,4-dihydroxy-2-naphthoyl-CoA hydrolase: MO_001944.
8. 1,4-Dihydroxy-2-naphthoate + all-trans-Polyprenyl diphosphate => Demethylmenaquinol. all-trans-Polyprenyl diphosphate + 1,4-Dihydroxy-2-naphthoate <=> Demethylmenaquinol + Diphosphate + CO2 (R10757, EC 2.5.1.74). Catalysed by 1,4-dihydroxy-2-naphthoate polyprenyltransferase: MO_000566.
9. Demethylmenaquinol => Menaquinol. Demethylmenaquinol + S-Adenosyl-L-methionine <=> Menaquinol + S-Adenosyl-L-homocysteine (R09736, EC 2.1.1.163). Catalysed by demethylmenaquinone methyltransferase / 2-methoxy-6-polyprenyl-1,4-benzoquinol methylase: MO_000590.

Further reactions:
- 2-Methoxy-6-all-trans-polyprenyl-1,4-benzoquinol => 5-Methoxy-2-methyl-3-(all-trans-polyprenyl)benzene-1,4-diol. S-Adenosyl-L-methionine + 2-Methoxy-6-all-trans-polyprenyl-1,4-benzoquinol <=> S-Adenosyl-L-homocysteine + 5-Methoxy-2-methyl-3-(all-trans-polyprenyl)benzene-1,4-diol (R09737, EC 2.1.1.201). Catalysed by demethylmenaquinone methyltransferase / 2-methoxy-6-polyprenyl-1,4-benzoquinol methylase: MO_000590.
- Chorismate <=> 4-Hydroxybenzoate. 4-Hydroxybenzoate + Pyruvate <=> Chorismate (R01302, EC 4.1.3.40). Catalysed by chorismate lyase: MO_003080.
- 2-Polyprenyl-6-methoxy-1,4-benzoquinone + S-Adenosyl-L-methionine <=> 2-Polyprenyl-3-methyl-6-methoxy-1,4-benzoquinone + S-Adenosyl-L-homocysteine (R08774). Catalysed by demethylmenaquinone methyltransferase / 2-methoxy-6-polyprenyl-1,4-benzoquinol methylase: MO_000590.

Compounds on the reference map, across all species:
L-Tyrosine; 4-Hydroxybenzoate; p-Coumaroyl-CoA; Chorismate; Geranyl diphosphate; Geranylgeranyl diphosphate; Ubiquinol; trans-Cinnamate; Homogentisate; 4-Coumarate; Menaquinone; Isochorismate; 3-(4-Hydroxyphenyl)pyruvate; Phylloquinone; alpha-Tocopherol; gamma-Tocopherol; 2-Succinylbenzoate; 4-Hydroxybenzoyl-CoA; 2-Succinylbenzoyl-CoA; Phylloquinol; 1,4-Dihydroxy-2-naphthoate; (R)-3-(4-Hydroxyphenyl)lactate; 4-(beta-D-Glucosyloxy)benzoate; all-trans-Nonaprenyl diphosphate; Phytyl diphosphate; 2-Polyprenylphenol; (1R,6R)-6-Hydroxy-2-succinylcyclohexa-2,4-diene-1-carboxylate; Menaquinol; all-trans-Polyprenyl diphosphate; 4-Hydroxy-3-polyprenylbenzoate; Vitamin K1 epoxide; Spirodilactone; Geranylhydroquinone; 2-Phytyl-1,4-naphthoquinone; delta-Tocopherol; beta-Tocopherol; alpha-Tocotrienol; beta-Tocotrienol; gamma-Tocotrienol; delta-Tocotrienol; 1,4-Dihydroxy-2-naphthoyl-CoA; 2-Methyl-6-phytylquinol; 2,3-Dimethyl-5-phytylquinol; 2-Succinyl-5-enolpyruvyl-6-hydroxy-3-cyclohexene-1-carboxylate; Plastoquinol-9; Futalosine; Dehypoxanthine futalosine; Cyclic dehypoxanthine futalosine; 1,4-Dihydroxy-6-naphthoate; Shikonin; 2-Polyprenyl-6-hydroxyphenol; 2-Polyprenyl-6-methoxyphenol; 3,4-Dihydroxy-5-polyprenylbenzoate; 3-Methoxy-4-hydroxy-5-polyprenylbenzoate; 2-Methyl-6-solanyl-1,4-benzoquinol; Geranyl-hydroxybenzoate; 3''-Hydroxy-geranylhydroquinone; Deoxyshikonin; Dihydroechinofuran; Dihydroshikonofuran; Demethylmenaquinol; 2-Methoxy-6-all-trans-polyprenyl-1,4-benzoquinol; 5-Methoxy-2-methyl-3-(all-trans-polyprenyl)benzene-1,4-diol; 2,3-Epoxymenaquinone; 6-Geranylgeranyl-2-methylbenzene-1,4-diol; 6-Geranylgeranyl-2,3-dimethylbenzene-1,4-diol; 3-[(1-Carboxyvinyl)oxy]benzoate; 6-Amino-6-deoxyfutalosine; Demethylphylloquinol; 3-Demethylubiquinol; 2-Carboxy-1,4-naphthoquinone

Name of this pathway: Ubiquinone and other terpenoid-quinone biosynthesis - Mycobacterium orygis
KEGG pathway mory00130
Class: Metabolism > Metabolism of cofactors and vitamins

Ubiquinone (UQ), also called coenzyme Q, and plastoquinone (PQ) are electron carriers in oxidative phosphorylation and photosynthesis, respectively. The quinoid nucleus of ubiquinone is derived from the shikimate pathway; 4-hydroxybenzoate is directly formed from chorismate in bacteria, while it can be formed from either chorismate or tyrosine in yeast. The following biosynthesis of terpenoid moiety involves reactions of prenylation, decarboxylation, and three hydroxylations alternating with three methylations. The order of these reactions are somewhat different between bacteria and yeast. Phylloquinone (vitamin K1), menaquinone (vitamin K2), and tocopherol (vitamin E) are fat-soluble vitamins. Phylloquinone is a compound present in all photosynthetic plants serving as a cofactor for photosystem I-mediated electron transport. Menaquinone is an obligatory component of the electron-transfer pathway in bacteria.

Related pathways:
- Oxidative phosphorylation; Phenylalanine, tyrosine and tryptophan biosynthesis; Terpenoid backbone biosynthesis
